Terpenoid backbone biosynthesis - Kluyvera sp. CRP
KEGG pathway klu00900
Organism: Kluyvera sp. CRP (Prokaryotes > Bacteria > Enterobacteria > Kluyvera)
The steps and any description are KEGG's general ones. This genome's genes are matched to them by orthology.
Class: Metabolism > Metabolism of terpenoids and polyketides

Terpenoids, also known as isoprenoids, are a large class of natural products consisting of isoprene (C5) units. There are two biosynthetic pathways, the mevalonate pathway and the non-mevalonate pathway or the MEP/DOXP pathway, for the terpenoid building blocks: isopentenyl diphosphate (IPP) and dimethylallyl diphosphate (DMAPP). The action of prenyltransferases then generates higher-order building blocks: geranyl diphosphate (GPP), farsenyl diphosphate (FPP), and geranylgeranyl diphosphate (GGPP), which are the precursors of monoterpenoids (C10), sesquiterpenoids (C15), and diterpenoids (C20), respectively. Condensation of these building blocks gives rise to the precursors of sterols (C30) and carotenoids (C40). The MEP/DOXP pathway is absent in higher animals and fungi, but in green plants the MEP/DOXP and mevalonate pathways co-exist in separate cellular compartments. The MEP/DOXP pathway, operating in the plastids, is responsible for the formation of essential oil monoterpenes and linalyl acetate, some sesquiterpenes, diterpenes, and carotenoids and phytol. The mevalonate pathway, operating in the cytosol, gives rise to triterpenes, sterols, and most sesquiterpenes.

C5 isoprenoid biosynthesis, non-mevalonate pathway (module M00096, complete in this genome):
(1) D-Glyceraldehyde 3-phosphate + Pyruvate <=> 1-Deoxy-D-xylulose 5-phosphate. Pyruvate + D-Glyceraldehyde 3-phosphate <=> 1-Deoxy-D-xylulose 5-phosphate + CO2 (R05636, EC 2.2.1.7). Catalysed by 1-deoxy-D-xylulose-5-phosphate synthase: dxs (K7B04_11110).
(2) 1-Deoxy-D-xylulose 5-phosphate => 2-C-Methyl-D-erythritol 4-phosphate. 2-C-Methyl-D-erythritol 4-phosphate + NADP+ <=> 1-Deoxy-D-xylulose 5-phosphate + NADPH + H+ (R05688, EC 1.1.1.267). Catalysed by 1-deoxy-D-xylulose-5-phosphate reductoisomerase: ispC (K7B04_00555).
(3) 2-C-Methyl-D-erythritol 4-phosphate => 4-(Cytidine 5'-diphospho)-2-C-methyl-D-erythritol. 2-C-Methyl-D-erythritol 4-phosphate + CTP <=> 4-(Cytidine 5'-diphospho)-2-C-methyl-D-erythritol + Diphosphate (R05633, EC 2.7.7.60). Catalysed by 2-C-methyl-D-erythritol 4-phosphate cytidylyltransferase: ispD (K7B04_10035).
(4) 4-(Cytidine 5'-diphospho)-2-C-methyl-D-erythritol => 2-Phospho-4-(cytidine 5'-diphospho)-2-C-methyl-D-erythritol. 4-(Cytidine 5'-diphospho)-2-C-methyl-D-erythritol + ATP <=> 2-Phospho-4-(cytidine 5'-diphospho)-2-C-methyl-D-erythritol + ADP (R05634, EC 2.7.1.148). Catalysed by 4-diphosphocytidyl-2-C-methyl-D-erythritol kinase: ispE (K7B04_18615).
(5) 2-Phospho-4-(cytidine 5'-diphospho)-2-C-methyl-D-erythritol => 2-C-Methyl-D-erythritol 2,4-cyclodiphosphate. 2-Phospho-4-(cytidine 5'-diphospho)-2-C-methyl-D-erythritol <=> 2-C-Methyl-D-erythritol 2,4-cyclodiphosphate + CMP (R05637, EC 4.6.1.12). Catalysed by 2-C-methyl-D-erythritol 2,4-cyclodiphosphate synthase: ispF (K7B04_10040).
(6) 2-C-Methyl-D-erythritol 2,4-cyclodiphosphate => 1-Hydroxy-2-methyl-2-butenyl 4-diphosphate. 2-C-Methyl-D-erythritol 2,4-cyclodiphosphate + 2 Reduced ferredoxin <=> 1-Hydroxy-2-methyl-2-butenyl 4-diphosphate + H2O + 2 Oxidized ferredoxin (R08689, EC 1.17.7.1). Catalysed by (E)-4-hydroxy-3-methylbut-2-enyl-diphosphate synthase: ispG (K7B04_23220). Alternatively: 1-Hydroxy-2-methyl-2-butenyl 4-diphosphate + H2O + Oxidized flavodoxin <=> 2-C-Methyl-D-erythritol 2,4-cyclodiphosphate + Reduced flavodoxin (R10859, EC 1.17.7.3). Catalysed by (E)-4-hydroxy-3-methylbut-2-enyl-diphosphate synthase: ispG.
(7) 1-Hydroxy-2-methyl-2-butenyl 4-diphosphate => Isopentenyl diphosphate. 1-Hydroxy-2-methyl-2-butenyl 4-diphosphate + 2 Reduced ferredoxin + 2 H+ <=> Isopentenyl diphosphate + 2 Oxidized ferredoxin + H2O (R05884, EC 1.17.7.4). Catalysed by 4-hydroxy-3-methylbut-2-en-1-yl diphosphate reductase: ispH (K7B04_01320).
(8) Isopentenyl diphosphate <=> Dimethylallyl diphosphate (R01123, EC 5.3.3.2). Catalysed by isopentenyl-diphosphate Delta-isomerase: idi (K7B04_09300).

C10-C20 isoprenoid biosynthesis, bacteria (module M00364, complete in this genome):
(1) Dimethylallyl diphosphate + Isopentenyl diphosphate => Geranyl diphosphate. Dimethylallyl diphosphate + Isopentenyl diphosphate <=> Diphosphate + Geranyl diphosphate (R01658, EC 2.5.1.1). Catalysed by farnesyl diphosphate synthase: ispA (K7B04_11115).
(2) Geranyl diphosphate + Isopentenyl diphosphate => trans,trans-Farnesyl diphosphate. Geranyl diphosphate + Isopentenyl diphosphate <=> Diphosphate + trans,trans-Farnesyl diphosphate (R02003, EC 2.5.1.10). Catalysed by farnesyl diphosphate synthase: ispA.
(3) trans,trans-Farnesyl diphosphate + Isopentenyl diphosphate => Geranylgeranyl diphosphate. Reaction R02061. No gene is listed for this step.

Further reactions:
- Acetyl-CoA <=> Acetoacetyl-CoA. 2 Acetyl-CoA <=> CoA + Acetoacetyl-CoA (R00238, EC 2.3.1.9). Catalysed by acetyl-CoA C-acetyltransferase: K7B04_09505.
- trans-Anhydromevalonate 5-phosphate => Isopentenyl phosphate. trans-Anhydromevalonate 5-phosphate <=> Isopentenyl phosphate + CO2 (R12895, EC 4.1.1.126). Catalysed by flavin prenyltransferase: K7B04_22270, K7B04_10075.
- 1-Hydroxy-2-methyl-2-butenyl 4-diphosphate => Dimethylallyl diphosphate. Dimethylallyl diphosphate + 2 Oxidized ferredoxin + H2O <=> 1-Hydroxy-2-methyl-2-butenyl 4-diphosphate + 2 Reduced ferredoxin + 2 H+ (R08210, EC 1.17.7.4). Catalysed by 4-hydroxy-3-methylbut-2-en-1-yl diphosphate reductase: ispH.
- trans,trans-Farnesyl diphosphate => di-trans,poly-cis-Undecaprenyl diphosphate. trans,trans-Farnesyl diphosphate + 8 Isopentenyl diphosphate <=> di-trans,poly-cis-Undecaprenyl diphosphate + 8 Diphosphate (R06447, EC 2.5.1.31). Catalysed by undecaprenyl diphosphate synthase: ispU (K7B04_00550).
- trans,trans-Farnesyl diphosphate => all-trans-Octaprenyl diphosphate. trans,trans-Farnesyl diphosphate + 5 Isopentenyl diphosphate <=> all-trans-Octaprenyl diphosphate + 5 Diphosphate (R09248, EC 2.5.1.90). Catalysed by octaprenyl-diphosphate synthase: ispB (K7B04_07945).

Compounds on the reference map, across all species:
Pyruvate; Acetyl-CoA; D-Glyceraldehyde 3-phosphate; Isopentenyl diphosphate; Dimethylallyl diphosphate; Acetoacetyl-CoA; Geranyl diphosphate; Geranylgeranyl diphosphate; (S)-3-Hydroxy-3-methylglutaryl-CoA; (R)-Mevalonate; trans,trans-Farnesyl diphosphate; (R)-5-Phosphomevalonate; (2E,6E)-Farnesol; (R)-5-Diphosphomevalonate; all-trans-Hexaprenyl diphosphate; cis-1,4-Polyisoprene; 2-trans,6-trans-Farnesal; all-trans-Nonaprenyl diphosphate; all-trans-Octaprenyl diphosphate; all-trans-Heptaprenyl diphosphate; Protein C-terminal S-farnesyl-L-cysteine; di-trans,poly-cis-Undecaprenyl diphosphate; Protein C-terminal S-farnesyl-L-cysteine methyl ester; Phytyl diphosphate; ditrans,polycis-Polyprenyl diphosphate; Polyprenol; 2-C-Methyl-D-erythritol 4-phosphate; 4-(Cytidine 5'-diphospho)-2-C-methyl-D-erythritol; 2-Phospho-4-(cytidine 5'-diphospho)-2-C-methyl-D-erythritol; 1-Deoxy-D-xylulose 5-phosphate; 2-C-Methyl-D-erythritol 2,4-cyclodiphosphate; 1-Hydroxy-2-methyl-2-butenyl 4-diphosphate; Isoprene; 2-cis,6-trans-Farnesyl diphosphate; all-trans-Decaprenyl diphosphate; trans,octacis-Decaprenyl diphosphate; Farnesylcysteine; 2-cis,6-cis-Farnesyl diphosphate; tritrans,heptacis-Undecaprenyl diphosphate; trans,polycis-Polyprenyl diphosphate; S-Farnesyl protein; trans,trans-Farnesyl phosphate; Isopentenyl phosphate; (R)-Mevalonate 3-phosphate; (R)-Mevalonate 3,5-bisphosphate; trans-Anhydromevalonate 5-phosphate

Modules complete in this genome:
- C10-C20 isoprenoid biosynthesis, bacteria (M00364)
- C5 isoprenoid biosynthesis, non-mevalonate pathway (M00096)

Related pathways:
- Glycolysis / Gluconeogenesis; Ubiquinone and other terpenoid-quinone biosynthesis; Cysteine and methionine metabolism
